# Metabolic pathways 1572044139 1598597734 (PW124133)

Organism: Homo sapiens
Category: Signaling

## Reactions among these elements
1. 1,6-anhydro-N-acetyl-β-muramate + Adenosine triphosphate + Water => N-Acetylmuramate 6-phosphate + Adenosine diphosphate + Hydrogen Ion; catalysed by Anhydro-N-acetylmuramic acid kinase
2. N-Acetylmuramate 6-phosphate + Water <=> N-Acetyl-D-Glucosamine 6-Phosphate + D-Lactic acid; catalysed by N-acetylmuramic acid 6-phosphate etherase
3. N-Acetyl-D-Glucosamine 6-Phosphate + Water => D-glucosamine 6-phosphate + Acetic acid; catalysed by N-acetylglucosamine-6-phosphate deacetylase (AMDHD2)
4. D-glucosamine 6-phosphate <=> Glucosamine-1P; catalysed by phosphoglucosamine mutase

## Proteins
Bifunctional protein glmU; Beta-hexosaminidase; N-acetylmuramoyl-L-alanine amidase AmiD; Anhydro-N-acetylmuramic acid kinase; N-acetylmuramic acid 6-phosphate etherase; N-acetylglucosamine-6-phosphate deacetylase; Phosphoglucosamine mutase; Protein AmpG; 1,6-anhydro-N-acetylmuramyl-L-alanine amidase AmpD

## Genes in the diagram
glmU

## Compounds and other labels in the diagram
1,6-anhydro-N-acetyl-β-muramate; Acetic acid; Acetyl-CoA; Adenosine diphosphate; Adenosine triphosphate; Coenzyme A; D-glucosamine 6-phosphate; D-Lactic acid; diphosphate; GlcNAc-1,6-anhMurNAc-L-Ala-?-D-Glu-DAP-D-Ala; Glucosamine-1P; Hydrogen Ion; L-Ala-γ-D-Glu-DAP-D-Ala; Lipopolysaccharide; N-Acetyl-D-glucosamine; N-Acetyl-D-Glucosamine 6-Phosphate; N-Acetyl-glucosamine 1-phosphate; N-acetyl-β-D-glucosamine(anhydrous)-N-acetylmuramate; N-Acetylmuramate 6-phosphate; Uridine diphosphate-N-acetylglucosamine; Uridine triphosphate; Water

## References
PMID 1010